Pyrimidine biosynthesis in Phycicoccus endophyticus JCM 31784

Genome GCF_014395645.1 (Actinomycetota); 7 of 10 orthologous groups present.

- PyrB, Asparta (COG0540; Hte carbamoyltransferase, catalytic subunit): H9L10_RS05195 (WP_166098065.1, 314 aa)
- PyrD, Dihydroorotate dehydrogenase (COG0167; EC 1.3.5.2): H9L10_RS02520 (WP_166103315.1, 348 aa), H9L10_RS05220 (WP_166098074.1, 319 aa)
- PyrE, Orotate phosphoribosyltransferase (COG0461; EC 2.4.2.10): H9L10_RS12260 (WP_166103082.1, 184 aa)
- Adk, Adenylate kinase (COG0563; EC 2.7.4.3): H9L10_RS04300 (WP_166097677.1, 186 aa), H9L10_RS09945 (WP_166100298.1, 186 aa)
- PyrH, Uridylate kinase (COG0528; EC 2.7.4.22): H9L10_RS07955 (WP_229661914.1, 252 aa)
- Ndk, Nucleoside diphosphate kinase (COG0105; EC 2.7.4.6): H9L10_RS03980 (WP_166097531.1, 140 aa)
- PyrG, CTP synthase (UTP-ammonia lyase) (COG0504; EC 6.3.4.2): H9L10_RS05045 (WP_166097998.1, 570 aa)
Not found in this genome: PyrC (COG0418), AllB (COG0044), PyrF (COG0284)
